Organism: Streptococcus pneumoniae TIGR4
Source: SPNE170187Cyc 17.0 (computationally predicted pathway/genome database)

Reactions in order:
1. phosphoenolpyruvate + D-erythrose 4-phosphate + H2O => 3-deoxy-D-arabino-heptulosonate-7-phosphate + phosphate (EC 2.5.1.54)
   enzyme: phospho-2-dehydro-3-deoxyheptonate aldolase, encoded by SP_1701, SP_1700; located in cytoplasm
2. 3-deoxy-D-arabino-heptulosonate-7-phosphate => 3-dehydroquinate + phosphate (EC 4.2.3.4)
   enzyme: 3-dehydroquinate synthase, encoded by aroB (SP_1375); located in cytoplasm
3. 3-dehydroquinate => H2O + 3-dehydroshikimate (EC 4.2.1.10)
   enzyme: 3-dehydroquinate dehydratase, encoded by aroD (SP_1377); located in cytoplasm
4. 3-dehydroshikimate + NAD(P)H + H+ => shikimate + NAD(P)+ (EC 1.1.1.282)
   enzyme: shikimate dehydrogenase, encoded by aroE (SP_1376); located in cytoplasm; evidence: computational, PMID 15189570
5. H+ + 3-dehydroshikimate + NADPH => shikimate + NADP+ (EC 1.1.1.25)
   enzyme: shikimate 5-dehydrogenase, encoded by aroE (SP_1376); located in cytoplasm
   follows step 3
6. shikimate + ATP => H+ + shikimate-3-phosphate + ADP (EC 2.7.1.71)
   enzyme: shikimate kinase, encoded by SP_1370; located in unknown space
   follows step 4
7. shikimate-3-phosphate + phosphoenolpyruvate => 5-enolpyruvyl-shikimate-3-phosphate + phosphate (EC 2.5.1.19)
   enzyme: 3-phosphoshikimate 1-carboxyvinyltransferase, encoded by SP_1371; located in cytoplasm
8. 5-enolpyruvyl-shikimate-3-phosphate => phosphate + chorismate (EC 4.2.3.5)
   enzyme: chorismate synthase, encoded by SP_1374; located in cytoplasm

Genes (8): SP_1701, SP_1700, aroB, aroD, aroE, SP_1370, SP_1371, SP_1374

This is the pathway chorismate biosynthesis I

Identifier: ARO-PWY
Synonyms: aromatic amino acid biosynthesis; shikimate pathway
Pathway class: Chorismate Biosynthesis
Part of: superpathway of phenylalanine, tyrosine, and tryptophan biosynthesis
Sub-pathways: chorismate biosynthesis from 3-dehydroquinate; 3-dehydroquinate biosynthesis I
Linked pathways: D-erythrose 4-phosphate -> pentose phosphate pathway (non-oxidative branch)
Evidence: computational
